MapMan bin: Cell cycle organisation > cell cycle control > cyclin-dependent regulation > cyclin-dependent protein kinase complex > catalytic component CDKD
Species: Lotus japonicus
Database: MapMan bin assignment (PLAZA 5.0)
Identifier: 13.1.1.2.4
Parent bin: Cell cycle organisation > cell cycle control > cyclin-dependent regulation > cyclin-dependent protein kinase complex

Genes assigned to this bin (2):
- Lj1g0000744
- Lj2g0012258
